Arginine biosynthesis - Sinorhizobium meliloti GR4
KEGG pathway smeg00220
Organism: Sinorhizobium meliloti GR4 (Prokaryotes > Bacteria > Alphaproteobacteria > Sinorhizobium)
Projected from a reference pathway through KEGG orthologs, so not all of it need apply to this organism.
Class: Metabolism > Amino acid metabolism

[Ornithine biosynthesis, glutamate => ornithine (module M00028, complete in this genome)]
(1) L-Glutamate => N-Acetyl-L-glutamate. Acetyl-CoA + L-Glutamate <=> CoA + N-Acetyl-L-glutamate (R00259, EC 2.3.1.1). Catalysed by glutamate N-acetyltransferase / amino-acid N-acetyltransferase: C770_GR4Chr2736.
(2) N-Acetyl-L-glutamate => N-Acetyl-L-glutamate 5-phosphate. ATP + N-Acetyl-L-glutamate <=> ADP + N-Acetyl-L-glutamate 5-phosphate (R02649, EC 2.7.2.8). Catalysed by acetylglutamate kinase: C770_GR4Chr0447.
(3) N-Acetyl-L-glutamate 5-phosphate => N-Acetyl-L-glutamate 5-semialdehyde. N-Acetyl-L-glutamate 5-semialdehyde + Orthophosphate + NADP+ <=> N-Acetyl-L-glutamate 5-phosphate + NADPH + H+ (R03443, EC 1.2.1.38). Catalysed by N-acetyl-gamma-glutamyl-phosphate reductase: C770_GR4Chr1254.
(4) N-Acetyl-L-glutamate 5-semialdehyde => N-Acetylornithine. N-Acetylornithine + 2-Oxoglutarate <=> N-Acetyl-L-glutamate 5-semialdehyde + L-Glutamate (R02283, EC 2.6.1.11). Catalysed by acetylornithine/N-succinyldiaminopimelate aminotransferase: C770_GR4Chr0513.
(5) N-Acetylornithine => L-Ornithine. N-Acetylornithine + H2O <=> Acetate + L-Ornithine (R00669, EC 3.5.1.16). Catalysed by acetylornithine deacetylase: C770_GR4pC0065, C770_GR4pC0385. Alternatively: N-Acetylornithine + L-Glutamate <=> L-Ornithine + N-Acetyl-L-glutamate (R02282, EC 2.3.1.35). Catalysed by glutamate N-acetyltransferase / amino-acid N-acetyltransferase: C770_GR4Chr2736.

[Arginine biosynthesis, ornithine => arginine (module M00844, complete in this genome)]
(1) Carbamoyl phosphate + L-Ornithine => L-Citrulline. Carbamoyl phosphate + L-Ornithine <=> Orthophosphate + L-Citrulline (R01398, EC 2.1.3.3). Catalysed by ornithine carbamoyltransferase: C770_GR4Chr0514, C770_GR4pC0866, C770_GR4pC1121.
(2) L-Citrulline + L-Aspartate => N-(L-Arginino)succinate. ATP + L-Citrulline + L-Aspartate <=> AMP + Diphosphate + N-(L-Arginino)succinate (R01954, EC 6.3.4.5). Catalysed by argininosuccinate synthase: C770_GR4Chr3296.
(3) N-(L-Arginino)succinate => L-Arginine + Fumarate. N-(L-Arginino)succinate <=> Fumarate + L-Arginine (R01086, EC 4.3.2.1). Catalysed by argininosuccinate lyase: C770_GR4Chr2759, C770_GR4pD0900.

[Ornithine-ammonia cycle (module M00978, partly present)]
(1) Ammonia => L-Glutamine. ATP + L-Glutamate + Ammonia <=> ADP + Orthophosphate + L-Glutamine (R00253, EC 6.3.1.2). Catalysed by glutamine synthetase: C770_GR4Chr0097, C770_GR4Chr0694, C770_GR4Chr1679, C770_GR4Chr2270, C770_GR4Chr2608, C770_GR4Chr2681, C770_GR4pD0179.
(2) L-Glutamine => Carbamoyl phosphate. 2 ATP + L-Glutamine + HCO3- + H2O <=> 2 ADP + Orthophosphate + L-Glutamate + Carbamoyl phosphate (R00575, EC 6.3.5.5). Catalysed by carbamoyl-phosphate synthase large subunit: C770_GR4Chr1601, C770_GR4pD0844; carbamoyl-phosphate synthase small subunit: C770_GR4Chr2426.
(3) Carbamoyl phosphate => L-Citrulline. Reaction R01398 (C770_GR4Chr0514, C770_GR4pC0866, C770_GR4pC1121), as in step 1 of module M00844.
(4) L-Citrulline => N-(L-Arginino)succinate. Reaction R01954 (C770_GR4Chr3296), as in step 2 of module M00844.
(5) N-(L-Arginino)succinate => L-Arginine. Reaction R01086 (C770_GR4Chr2759, C770_GR4pD0900), as in step 3 of module M00844.
(6) L-Arginine => CO2 + Ammonia. Reaction R13308. No gene is listed for this step.

[Further reactions]
- N-Acetyl-L-citrulline => L-Citrulline. N-Acetyl-L-citrulline + H2O <=> Acetate + L-Citrulline (R09107, EC 3.5.1.16). Catalysed by acetylornithine deacetylase: C770_GR4pC0065, C770_GR4pC0385.
- L-Arginine => L-Ornithine + Urea. L-Arginine + H2O <=> L-Ornithine + Urea (R00551, EC 3.5.3.1). Catalysed by arginase: C770_GR4Chr3140, C770_GR4pC0453.
- L-Glutamate <=> Ammonia. L-Glutamate + NAD+ + H2O <=> 2-Oxoglutarate + Ammonia + NADH + H+ (R00243, EC 1.4.1.2). Catalysed by glutamate dehydrogenase: C770_GR4Chr3411.
- Ammonia <=> Carbamoyl phosphate. ATP + Ammonia + HCO3- <=> ADP + Carbamoyl phosphate + H2O (R00150, EC 2.7.2.2). Catalysed by carbamate kinase: C770_GR4pC1120.
- L-Glutamate <=> Ammonia. L-Glutamate + NADP+ + H2O <=> 2-Oxoglutarate + Ammonia + NADPH + H+ (R00248, EC 1.4.1.4). Catalysed by glutamate dehydrogenase (NADP+): C770_GR4pC1309.
- L-Arginine <=> L-Citrulline. L-Arginine + H2O <=> L-Citrulline + Ammonia (R00552, EC 3.5.3.6). Catalysed by arginine deiminase: C770_GR4pC1122.
- L-Glutamine => Ammonia. L-Glutamine + H2O <=> L-Glutamate + Ammonia (R00256, EC 3.5.1.2, 6.3.5.5). Catalysed by glutaminase: C770_GR4Chr1837; carbamoyl-phosphate synthase large subunit: C770_GR4Chr1601, C770_GR4pD0844; carbamoyl-phosphate synthase small subunit: C770_GR4Chr2426; phosphoribosylformylglycinamidine synthase subunit PurQ / glutaminase: C770_GR4Chr1825.
- Urea => Ammonia + HCO3-. Urea + 2 H2O <=> HCO3- + 2 Ammonia (R13420, EC 3.5.1.5). Catalysed by urease subunit alpha: C770_GR4Chr2572; urease subunit beta: C770_GR4Chr2575; urease subunit gamma: C770_GR4Chr2577.
- 2-Oxoglutarate => L-Glutamate. L-Aspartate + 2-Oxoglutarate <=> Oxaloacetate + L-Glutamate (R00355, EC 2.6.1.1). Catalysed by aspartate aminotransferase: C770_GR4Chr2430, C770_GR4Chr3382.

[Compounds on the reference map, across all species]
CO2; Ammonia; L-Glutamate; 2-Oxoglutarate; L-Aspartate; L-Arginine; L-Glutamine; L-Ornithine; Urea; Fumarate; Carbamoyl phosphate; HCO3-; L-Citrulline; N-Acetylornithine; N-Acetyl-L-glutamate; Urea-1-carboxylate; N-Acetyl-L-glutamate 5-semialdehyde; N-(L-Arginino)succinate; N-Acetyl-L-glutamate 5-phosphate; N-Acetyl-L-citrulline; LysW-L-glutamate; LysW-L-glutamyl 5-phosphate; LysW-L-glutamate 5-semialdehyde; LysW-L-ornithine

[Modules complete in this genome]
- Ornithine biosynthesis, glutamate => ornithine (M00028)
- Arginine biosynthesis, ornithine => arginine (M00844)

[Related pathways]
- Citrate cycle (TCA cycle); Pyrimidine metabolism; Alanine, aspartate and glutamate metabolism; Arginine and proline metabolism; D-Amino acid metabolism; Nitrogen metabolism
